1-deoxy-D-xylulose 5-phosphate biosynthesis in Actinoplanes regularis

Class: Metabolic intermediate biosynthesis. Proteins placed by automatic annotation (unreviewed entries).

Sub-pathway: 1-deoxy-D-xylulose 5-phosphate from D-glyceraldehyde 3-phosphate and pyruvate
Step 1 of 1: 1-deoxy-D-xylulose-5-phosphate synthase (EC 2.2.1.7). Genes: dxs (SAMN06264365_101306, A0A238UY13)
  D-glyceraldehyde 3-phosphate + pyruvate + H(+) = 1-deoxy-D-xylulose 5-phosphate + CO2 [RHEA:12605]
